DUMP biosynthesis in Enhydrobacter aerosaccus

Class: Pyrimidine metabolism. Proteins placed by automatic annotation (unreviewed entries).

Sub-pathway: dUMP from dCTP (dUTP route)
Step 1 of 2: dCTP deaminase (EC 3.5.4.13). Genes: dcd (SAMN02745126_01883, A0A1T4MMD0)
  dCTP + H2O + H(+) = dUTP + NH4(+) [RHEA:22680]
Step 2 of 2: dUTP diphosphatase (EC 3.6.1.23). Genes: dut (SAMN02745126_02998, A0A1T4PUW9)
  dUTP + H2O = dUMP + diphosphate + H(+) [RHEA:10248]
